# Predicted complex ACTA1-ACTA2-CAP1
Organism: Homo sapiens
Complex Portal accession: CPX-17619

Components:
1. ACTA2 (Actin, aortic smooth muscle, UniProt P62736)
2. ACTA1 (Actin, alpha skeletal muscle, UniProt P68133)
3. CAP1 (Adenylyl cyclase-associated protein 1, UniProt Q01518)

hu.MAP: huMAP3_07500.1
Evidence: machine learning method evidence used in automatic assertion (ECO:0008004)